# Glycolysis / Gluconeogenesis - Komagataeibacter diospyri MI2
KEGG pathway kdo00010
Organism: Komagataeibacter diospyri MI2
The steps and any description are KEGG's general ones. This genome's genes are matched to them by orthology.
Only part of this genome's gene assignments is listed here.
Class: Metabolism > Carbohydrate metabolism

Glycolysis is the process of converting glucose into pyruvate and generating small amounts of ATP (energy) and NADH (reducing power). It is a central pathway that produces important precursor metabolites: six-carbon compounds of glucose-6P and fructose-6P and three-carbon compounds of glycerone-P, glyceraldehyde-3P, glycerate-3P, phosphoenolpyruvate, and pyruvate. Acetyl-CoA, another important precursor metabolite, is produced by oxidative decarboxylation of pyruvate. When the enzyme genes of this pathway are examined in completely sequenced genomes, the reaction steps of three-carbon compounds from glycerone-P to pyruvate form a conserved core module, which is found in almost all organisms and which sometimes contains operon structures in bacterial genomes. Gluconeogenesis is a synthesis pathway of glucose from noncarbohydrate precursors. It is essentially a reversal of glycolysis with minor variations of alternative paths.

Reactions:
* Phosphoenolpyruvate => Pyruvate. ATP + Pyruvate <=> ADP + Phosphoenolpyruvate (R00200, EC 2.7.1.40). Catalysed by pyruvate kinase: pyk (ACE2AA_03890), pyk (ACE2AA_11420).
* D-Glucose 1-phosphate <=> alpha-D-Glucose 6-phosphate (R00959, EC 5.4.2.2). Catalysed by phosphoglucomutase: pgm (ACE2AA_04760).
